UMP biosynthesis via de novo pathway in Arabidopsis lyrata subsp. lyrata

Class: Pyrimidine metabolism. Proteins placed by automatic annotation (unreviewed entries).

Sub-pathway: (S)-dihydroorotate from bicarbonate
Step 1 of 3: carbamoyl-phosphate synthase (ammonia) (EC 6.3.4.16). Genes: ARALYDRAFT_473200 (D7KEN0)
  hydrogencarbonate + NH4(+) + 2 ATP = carbamoyl phosphate + 2 ADP + phosphate + 2 H(+) [RHEA:18029]
Step 2 of 3: aspartate carbamoyltransferase (EC 2.1.3.2). Genes: ARALYDRAFT_898446 (D7LAY5)
  carbamoyl phosphate + L-aspartate = N-carbamoyl-L-aspartate + phosphate + H(+) [RHEA:20013]
Step 3 of 3: dihydroorotase (EC 3.5.2.3). Genes: ARALYDRAFT_492572 (D7MDY8)
  (S)-dihydroorotate + H2O = N-carbamoyl-L-aspartate + H(+) [RHEA:24296]

Sub-pathway: orotate from (S)-dihydroorotate (quinone route)
Step 1 of 1: dihydroorotate dehydrogenase (quinone) (EC 1.3.5.2). Genes: ARALYDRAFT_910342 (D7M1Q4)
  (S)-dihydroorotate + a quinone = orotate + a quinol [RHEA:30187]

Sub-pathway: UMP from orotate
Step 2 of 2: orotidine-5'-phosphate decarboxylase (EC 4.1.1.23); orotate phosphoribosyltransferase (EC 2.4.2.10). Genes: ARALYDRAFT_906854 (D7LUU2)
  orotidine 5'-phosphate + H(+) = UMP + CO2 [RHEA:11596]
  orotidine 5'-phosphate + diphosphate = orotate + 5-phospho-alpha-D-ribose 1-diphosphate [RHEA:10380]
